# Cell wall organisation > cutin and suberin > cuticular lipid formation > alkane-forming pathway

Organism: Lupinus albus
Source: MapMan bin assignment (PLAZA 5.0)

Cell wall organisation > cutin and suberin > cuticular lipid formation > alkane-forming pathway > CER1-CER3 alkane-forming complex (19):
Lalb_Chr13g0290881, Lalb_Chr11g0067161, Lalb_Chr10g0100751, Lalb_Chr03g0041741, Lalb_Chr08g0239941, Lalb_Chr19g0132521, Lalb_Chr19g0126331, Lalb_Chr12g0209661, Lalb_Chr14g0364971, Lalb_Chr22g0358461, Lalb_Chr08g0239931, Lalb_Chr12g0210291, Lalb_Chr07g0180051, Lalb_Chr17g0342851, Lalb_Chr11g0072431, Lalb_Chr11g0062821, Lalb_Chr04g0255541, Lalb_Chr12g0198941, Lalb_Chr13g0291171

Identifier: 21.9.1.7
Parent bin: Cell wall organisation > cutin and suberin > cuticular lipid formation
Child terms with annotated genes: Cell wall organisation > cutin and suberin > cuticular lipid formation > alkane-forming pathway > CER1-CER3 alkane-forming complex (19)
